Hippo signaling pathway - multiple species - Hemitrygon akajei (red stingray)
KEGG pathway haka04392
Organism: Hemitrygon akajei (red stingray) (Eukaryotes > Animals > other Vertebrates > Cartilaginous fishes)
Projected from a reference pathway through KEGG orthologs, so not all of it need apply to this organism.
Class: Environmental Information Processing > Signal transduction

[Interactions and regulation (reference wiring, genes placed by orthology)]
- 140727143 [DCHS1_2] indirectly activates the complex of wwc1 + nf2b + frmd6/140730755 [FRMD1].
- 140719127 [CSNK1E] indirectly activates the complex of wwc1 + nf2b + frmd6/140730755 [FRMD1].
- wwc1 indirectly activates sav1.
- wtip/140713792 [AJUBA] inhibits sav1 and lats2/lats1.
- lats2/lats1 inhibits yap1/wwtr1 by phosphorylation.
- yap1/wwtr1 binds 140731963 [TEAD].
- 140727143 [DCHS1_2] indirectly activates the complex of wwc1 + nf2b.
- 140719127 [CSNK1E] indirectly activates the complex of wwc1 + nf2b.
- wwc1 indirectly activates sav1.
- lats2/lats1 inhibits yap1 by phosphorylation.
- yap1 binds 140731963 [TEAD].
- lats2/lats1 inhibits yap1.
- pak1 indirectly activates 140731963 [TEAD].

[Genes]
- pak1 (140727053): p21-activated kinase 1 [K04409; EC 2.7.11.1]
- 140735200: MOB kinase activator 1A [K06685]
- lats2 (140726831): serine/threonine-protein kinase LATS1/2 [K08791; EC 2.7.11.1]
- lats1 (140733348): serine/threonine-protein kinase LATS1/2 [K08791; EC 2.7.11.1]
- 140719127: casein kinase 1, epsilon [K08960; EC 2.7.11.1]
- 140731963: transcriptional enhancer factor TEF-5-like isoform X1 [K09448]
- rassf1 (140741915): Ras association domain-containing protein 1 [K09850]
- rassf4a (140714413): Ras association domain-containing protein 2/4 [K09851]
- rassf2a (140734622): Ras association domain-containing protein 2/4 [K09851]
- rassf6 (140713596): Ras association domain-containing protein 6 [K09854]
- 140727143: protocadherin-16/23 [K16507]
- 140713792: LIM domain-containing protein [K16682]
- wtip (140740878): LIM domain-containing protein [K16682]
- nf2b (140731779): merlin [K16684]
- wwc1 (140739203): protein KIBRA [K16685]
- sav1 (140724957): scaffold protein salvador [K16686]
- yap1 (140726633): transcriptional coactivator YAP1 [K16687]
- wwtr1 (140725729): WW domain-containing transcription regulator protein 1 [K16820]
- 140730755: FERM domain-containing protein 1 [K16821]
- frmd6 (140724963): FERM domain-containing protein 6 [K16822]
